Organism: Jezberella montanilacus. Proteins placed by automatic annotation (unreviewed entries).

Sub-pathway: L-seryl-tRNA(Sec) from L-serine and tRNA(Sec)
Step 1 of 1: serine--tRNA ligase (EC 6.1.1.11). Genes: serS (BCM14_3044, A0A2T0XB43)
  tRNA(Ser) + L-serine + ATP = L-seryl-tRNA(Ser) + AMP + diphosphate + H(+) [RHEA:12292]
  tRNA(Sec) + L-serine + ATP = L-seryl-tRNA(Sec) + AMP + diphosphate + H(+) [RHEA:42580]

Pathway: selenocysteinyl-tRNA(Sec) biosynthesis (aminoacyl-trna biosynthesis) in Jezberella montanilacus.
